Pyridoxal 5'-phosphate salvage in Candidimonas nitroreducens

Class: Cofactor metabolism. Proteins placed by automatic annotation (unreviewed entries).

Sub-pathway: pyridoxal 5'-phosphate from pyridoxine 5'-phosphate
Step 1 of 1: pyridoxal 5'-phosphate synthase (EC 1.4.3.5). Genes: pdxH (CEY11_08175, A0A225MKT3)
  pyridoxine 5'-phosphate + O2 = pyridoxal 5'-phosphate + H2O2 [RHEA:15149]
  pyridoxamine 5'-phosphate + O2 + H2O = pyridoxal 5'-phosphate + H2O2 + NH4(+) [RHEA:15817]
